Prupe.8G207700 targets
Prunus persica, PlantRegMap

Method: promoter scan with the factor's binding motif, no further support

Genes with the motif in their promoter (386):
Prupe.1G355800, Prupe.6G013200, Prupe.7G226200, Prupe.5G222300, Prupe.8G090500, Prupe.8G254300, Prupe.5G037700, Prupe.8G119700, Prupe.4G215100, Prupe.5G209500, Prupe.5G039300, Prupe.7G036300, Prupe.4G142900, Prupe.6G349500, Prupe.1G155600, Prupe.3G187900, Prupe.7G269600, Prupe.8G125800, Prupe.1G424700, Prupe.1G259200, Prupe.1G109400, Prupe.5G217500, Prupe.1G150000, Prupe.4G060600, Prupe.1G043500,
Prupe.8G017500, Prupe.2G024500, Prupe.4G017300, Prupe.8G114700, Prupe.2G097500, Prupe.3G261700, Prupe.5G152700, Prupe.3G145100, Prupe.1G311000, Prupe.4G154600, Prupe.7G229600, Prupe.3G063400, Prupe.6G229600, Prupe.5G044800, Prupe.8G221800, Prupe.7G043500, Prupe.3G155900, Prupe.1G397900, Prupe.6G316000, Prupe.5G177400, Prupe.4G088000, Prupe.1G023300, Prupe.3G153100, Prupe.1G412800, Prupe.5G032900,
Prupe.4G125200, Prupe.8G057800, Prupe.5G186200, Prupe.5G034100, Prupe.8G217900, Prupe.1G453700, Prupe.3G153600, Prupe.2G015900, Prupe.5G231200, Prupe.8G064100, Prupe.5G060500, Prupe.2G046200, Prupe.3G153400, Prupe.2G052800, Prupe.4G237900, Prupe.4G219300, Prupe.1G578100, Prupe.1G443500, Prupe.4G069900, Prupe.7G114300, Prupe.5G175300, Prupe.1G179000, Prupe.3G283600, Prupe.1G547600, Prupe.6G291000,
Prupe.7G022900, Prupe.1G413400, Prupe.1G160000, Prupe.3G154700, Prupe.1G520400, Prupe.3G223600, Prupe.4G253500, Prupe.4G048100, Prupe.8G054300, Prupe.5G133000, Prupe.1G111300, Prupe.3G314800, Prupe.8G042800, Prupe.8G208800, Prupe.3G053500, Prupe.6G163800, Prupe.4G082200, Prupe.1G225100, Prupe.7G116800, Prupe.1G574200, Prupe.6G045800, Prupe.4G142800, Prupe.3G140800, Prupe.4G265400, Prupe.1G026600,
Prupe.1G002600, Prupe.1G159400, Prupe.5G237100, Prupe.8G228700, Prupe.5G029600, Prupe.1G210600, Prupe.6G294400, Prupe.5G050200, Prupe.1G107300, Prupe.3G190300, Prupe.3G177400, Prupe.1G374900, Prupe.2G239500, Prupe.2G074700, Prupe.2G232900, Prupe.6G137800, Prupe.6G252600, Prupe.4G123600, Prupe.1G391200, Prupe.3G147400, Prupe.3G183200, Prupe.6G029800, Prupe.4G192000, Prupe.6G019300, Prupe.1G119200,
Prupe.7G193600, Prupe.7G197100, Prupe.5G228600, Prupe.3G299300, Prupe.4G174900, Prupe.3G018700, Prupe.1G000300, Prupe.4G116000, Prupe.1G175100, Prupe.4G031700, Prupe.7G036000, Prupe.6G213000, Prupe.1G007900, Prupe.8G006400, Prupe.1G411200, Prupe.1G017800, Prupe.6G275200, Prupe.1G323400, Prupe.3G097400, Prupe.1G114800, Prupe.1G527400, Prupe.4G163600, Prupe.3G093700, Prupe.5G106900, Prupe.1G273600,
Prupe.3G291200, Prupe.4G277500, Prupe.7G199100, Prupe.5G154300, Prupe.1G208800, Prupe.5G237200, Prupe.1G520500, Prupe.7G261700, Prupe.2G272300, Prupe.7G082300, Prupe.5G051000, Prupe.6G196800, Prupe.1G473900, Prupe.8G089900, Prupe.7G059100, Prupe.3G265300, Prupe.3G095900, Prupe.7G154900, Prupe.1G068700, Prupe.1G546800, Prupe.4G047800, Prupe.1G433300, Prupe.5G078800, Prupe.2G257900, Prupe.5G007900,
Prupe.1G307400, Prupe.1G380400, Prupe.1G248100, Prupe.1G026700, Prupe.8G210100, Prupe.1G355900, Prupe.4G218500, Prupe.1G291000, Prupe.1G435100, Prupe.3G008700, Prupe.2G320000, Prupe.7G260700, Prupe.8G177700, Prupe.6G080400, Prupe.1G103200, Prupe.1G516200, Prupe.7G043600, Prupe.1G236500, Prupe.5G171300, Prupe.2G167700, Prupe.1G075900, Prupe.2G193900, Prupe.3G188900, Prupe.6G325500, Prupe.4G126300,
Prupe.6G115500, Prupe.1G042700, Prupe.1G453600, Prupe.4G099500, Prupe.8G266300, Prupe.5G244700, Prupe.7G145100, Prupe.2G171900, Prupe.6G015900, Prupe.1G327000, Prupe.6G157300, Prupe.3G290400, Prupe.3G206200, Prupe.1G241100, Prupe.6G316800, Prupe.7G179400, Prupe.1G046800, Prupe.5G209000, Prupe.1G041400, Prupe.2G289800, Prupe.4G234500, Prupe.4G042100, Prupe.6G008100, Prupe.2G138500, Prupe.7G240600,
Prupe.1G489500, Prupe.4G009100, Prupe.2G288200, Prupe.6G164500, Prupe.1G011700, Prupe.1G380000, Prupe.4G204800, Prupe.1G341600, Prupe.4G144700, Prupe.7G268300, Prupe.4G094800, Prupe.6G020900, Prupe.7G001200, Prupe.5G238100, Prupe.5G186800, Prupe.1G115400, Prupe.1G292500, Prupe.4G102500, Prupe.2G050200, Prupe.7G030700, Prupe.4G278000, Prupe.8G062200, Prupe.3G153200, Prupe.2G185300, Prupe.1G179400,
Prupe.8G084400, Prupe.7G106000, Prupe.1G519100, Prupe.5G083600, Prupe.4G158300, Prupe.1G066900, Prupe.2G153700, Prupe.1G587700, Prupe.2G158600, Prupe.1G065400, Prupe.8G244200, Prupe.1G582000, Prupe.5G148100, Prupe.8G109500, Prupe.6G143500, Prupe.5G003700, Prupe.7G237500, Prupe.3G085600, Prupe.6G273700, Prupe.8G023600, Prupe.1G336100, Prupe.6G165000, Prupe.3G226500, Prupe.3G172300, Prupe.6G088900,
Prupe.4G146600, Prupe.3G271400, Prupe.8G203800, Prupe.3G193700, Prupe.1G531200, Prupe.3G275600, Prupe.1G339400, Prupe.3G240100, Prupe.4G218200, Prupe.1G521600, Prupe.5G141300, Prupe.8G084500, Prupe.4G170900, Prupe.4G017200, Prupe.7G032200, Prupe.1G303800, Prupe.1G337600, Prupe.5G091900, Prupe.1G028200, Prupe.2G286400, Prupe.1G394100, Prupe.7G031900, Prupe.8G234100, Prupe.7G172000, Prupe.6G210900,
Prupe.6G002700, Prupe.1G395600, Prupe.2G268200, Prupe.1G268700, Prupe.1G417500, Prupe.4G138500, Prupe.5G112000, Prupe.1G586000, Prupe.5G225700, Prupe.5G044600, Prupe.7G268800, Prupe.1G398000, Prupe.5G113800, Prupe.1G017700, Prupe.6G133000, Prupe.8G228900, Prupe.2G044700, Prupe.8G014000, Prupe.3G153300, Prupe.1G023400, Prupe.1G055800, Prupe.6G349800, Prupe.3G168100, Prupe.1G242300, Prupe.8G201700,
Prupe.2G205300, Prupe.4G264600, Prupe.4G232900, Prupe.7G137200, Prupe.3G060800, Prupe.3G272500, Prupe.7G122600, Prupe.1G201200, Prupe.2G169200, Prupe.1G433100, Prupe.7G048400, Prupe.2G291900, Prupe.4G167900, Prupe.8G221900, Prupe.6G187900, Prupe.2G143100, Prupe.7G239200, Prupe.6G063200, Prupe.1G269400, Prupe.7G008400, Prupe.2G240500, Prupe.2G237100, Prupe.5G034900, Prupe.1G345400, Prupe.7G129700,
Prupe.7G247600, Prupe.4G020700, Prupe.3G265200, Prupe.1G338800, Prupe.1G036500, Prupe.1G420600, Prupe.3G278600, Prupe.4G109700, Prupe.7G063600, Prupe.3G183000, Prupe.1G169100, Prupe.6G137900, Prupe.6G180200, Prupe.3G294400, Prupe.8G192300, Prupe.4G060700, Prupe.1G019000, Prupe.8G095700, Prupe.2G179400, Prupe.5G235000, Prupe.4G082600, Prupe.2G164300, Prupe.1G398200, Prupe.5G047800, Prupe.3G120800,
Prupe.1G016900, Prupe.6G126400, Prupe.6G074000, Prupe.4G093200, Prupe.1G198700, Prupe.7G212800, Prupe.7G132800, Prupe.5G019400, Prupe.1G541000, Prupe.7G179100, Prupe.4G043200
